Organism: Alloacidobacterium dinghuense. Proteins placed by automatic annotation (unreviewed entries).

Other members. Genes: udk (H7849_04805, A0A7G8BL66)

Pathway: UMP biosynthesis via salvage pathway (pyrimidine metabolism) in Alloacidobacterium dinghuense.
